Pathway: Steroid biosynthesis - Caloenas nicobarica (Nicobar pigeon)
KEGG pathway cnic00100
Organism: Caloenas nicobarica (Nicobar pigeon) (Eukaryotes > Animals > Birds > other Neoaves)
The steps and any description are KEGG's general ones. This genome's genes are matched to them by orthology.
Only part of this genome's gene assignments is listed here.
Class: Metabolism > Lipid metabolism

[Cholesterol biosynthesis, FPP => cholesterol (module M00101, complete in this genome)]
(1) trans,trans-Farnesyl diphosphate => Presqualene diphosphate. 2 trans,trans-Farnesyl diphosphate <=> Diphosphate + Presqualene diphosphate (R00702, EC 2.5.1.21). Catalysed by farnesyl-diphosphate farnesyltransferase: FDFT1 (135987040).
(2) Presqualene diphosphate => Squalene. Presqualene diphosphate + NADPH + H+ <=> Diphosphate + Squalene + NADP+ (R02872, EC 2.5.1.21). Catalysed by farnesyl-diphosphate farnesyltransferase: FDFT1.
(3) Squalene => (S)-2,3-Epoxysqualene. Squalene + Oxygen + [Reduced NADPH---hemoprotein reductase] <=> (S)-2,3-Epoxysqualene + [Oxidized NADPH---hemoprotein reductase] + H2O (R02874, EC 1.14.14.17). Catalysed by squalene monooxygenase: SQLE (135985957).
(4) (S)-2,3-Epoxysqualene <=> Lanosterol (R03199, EC 5.4.99.7). Catalysed by lanosterol synthase: LSS (135990296).
(5) Lanosterol => 4,4-Dimethyl-5alpha-cholesta-8,14,24-trien-3beta-ol. Lanosterol + 3 [Reduced NADPH---hemoprotein reductase] + 3 Oxygen <=> 4,4-Dimethyl-5alpha-cholesta-8,14,24-trien-3beta-ol + Formate + 3 [Oxidized NADPH---hemoprotein reductase] + 4 H2O (R05640, EC 1.14.14.154). Catalysed by sterol 14alpha-demethylase: 135985637.
(6) 4,4-Dimethyl-5alpha-cholesta-8,14,24-trien-3beta-ol => 14-Demethyllanosterol. 14-Demethyllanosterol + NADP+ <=> 4,4-Dimethyl-5alpha-cholesta-8,14,24-trien-3beta-ol + NADPH + H+ (R05639, EC 1.3.1.70). Catalysed by Delta14-sterol reductase (lamin-B receptor): LBR (135987705).
(7) 14-Demethyllanosterol => 4alpha-Methylzymosterol-4-carboxylate. 14-Demethyllanosterol + 6 Ferrocytochrome b5 + 3 Oxygen + 6 H+ <=> 4alpha-Methylzymosterol-4-carboxylate + 6 Ferricytochrome b5 + 4 H2O (R07509, EC 1.14.18.9). Catalysed by methylsterol monooxygenase: MSMO1 (135988456).
(8) 4alpha-Methylzymosterol-4-carboxylate => 3-Keto-4-methylzymosterol. 4alpha-Methylzymosterol-4-carboxylate + NADP+ <=> 3-Keto-4-methylzymosterol + NADPH + H+ + CO2 (R07494, EC 1.1.1.170). Catalysed by sterol-4alpha-carboxylate 3-dehydrogenase (decarboxylating): NSDHL (135993543).
(9) 3-Keto-4-methylzymosterol => 4alpha-Methylzymosterol. 3-Keto-4-methylzymosterol + NADPH + H+ <=> 4alpha-Methylzymosterol + NADP+ (R07495, EC 1.1.1.270). Catalysed by 17beta-estradiol 17-dehydrogenase / 3beta-hydroxysteroid 3-dehydrogenase: HSD17B7 (135996750).
(10) 4alpha-Methylzymosterol => 4alpha-Carboxy-5alpha-cholesta-8,24-dien-3beta-ol. 4alpha-Methylzymosterol + 6 Ferrocytochrome b5 + 3 Oxygen + 6 H+ <=> 4alpha-Carboxy-5alpha-cholesta-8,24-dien-3beta-ol + 6 Ferricytochrome b5 + 4 H2O (R12403, EC 1.14.18.9). Catalysed by methylsterol monooxygenase: MSMO1.
(11) 4alpha-Carboxy-5alpha-cholesta-8,24-dien-3beta-ol => Zymosterone. 4alpha-Carboxy-5alpha-cholesta-8,24-dien-3beta-ol + NADP+ <=> Zymosterone + NADPH + H+ + CO2 (R12404, EC 1.1.1.170). Catalysed by sterol-4alpha-carboxylate 3-dehydrogenase (decarboxylating): NSDHL.
(12) Zymosterone => Zymosterol. Zymosterone + NADPH + H+ <=> Zymosterol + NADP+ (R12405, EC 1.1.1.270). Catalysed by 17beta-estradiol 17-dehydrogenase / 3beta-hydroxysteroid 3-dehydrogenase: HSD17B7.
(13) Zymosterol <=> 5alpha-Cholest-8-en-3beta-ol. Zymosterol + NADPH + H+ <=> 5alpha-Cholest-8-en-3beta-ol + NADP+ (R07498, EC 1.3.1.72). Catalysed by Delta24-sterol reductase: DHCR24 (136001775).
(14) 5alpha-Cholest-8-en-3beta-ol => Lathosterol. Lathosterol <=> 5alpha-Cholest-8-en-3beta-ol (R03353, EC 5.3.3.5). Catalysed by cholestenol Delta-isomerase: EBP (135999787).
(15) Lathosterol => 7-Dehydrocholesterol. Lathosterol + 2 Ferrocytochrome b5 + Oxygen + 2 H+ <=> 7-Dehydrocholesterol + 2 Ferricytochrome b5 + 2 H2O (R07215, EC 1.14.19.20). Catalysed by Delta7-sterol 5-desaturase: SC5D (135998820).
(16) 7-Dehydrocholesterol => Cholesterol. Cholesterol + NAD+ <=> 7-Dehydrocholesterol + NADH + H+ (R01451, EC 1.3.1.21). Catalysed by 7-dehydrocholesterol reductase: DHCR7 (135989381). Alternatively: Cholesterol + NADP+ <=> 7-Dehydrocholesterol + NADPH + H+ (R01456, EC 1.3.1.21). Catalysed by 7-dehydrocholesterol reductase: DHCR7.

[Cholecalciferol biosynthesis (module M00103, complete in this genome)]
(1) 7-Dehydrocholesterol => Vitamin D3. 7-Dehydrocholesterol + hn <=> Vitamin D3 (R03311). Non-enzymatic.
(2) Vitamin D3 => Calcidiol. Calcidiol + [Oxidized NADPH---hemoprotein reductase] + H2O <=> Vitamin D3 + [Reduced NADPH---hemoprotein reductase] + Oxygen (R03611, EC 1.14.14.24). Catalysed by vitamin D 25-hydroxylase: 135989218.
(3) Calcidiol => Calcitriol. Calcidiol + 2 Reduced adrenal ferredoxin + 2 H+ + Oxygen <=> Calcitriol + Oxidized adrenal ferredoxin + H2O (R03610, EC 1.14.15.18). Catalysed by calcidiol 1-monooxygenase (25-hydroxyvitamin D3 1alpha-hydroxylase): 136000605.

[Further reactions]
* Obtusifoliol => 4alpha-Methyl-5alpha-ergosta-8,14,24(28)-trien-3beta-ol. Obtusifoliol + 3 [Reduced NADPH---hemoprotein reductase] + 3 Oxygen <=> 4alpha-Methyl-5alpha-ergosta-8,14,24(28)-trien-3beta-ol + Formate + 3 [Oxidized NADPH---hemoprotein reductase] + 4 H2O (R05731, EC 1.14.14.154). Catalysed by sterol 14alpha-demethylase: 135985637.
* 4alpha-Methylfecosterol <=> 24-Methylenelophenol (R07484, EC 5.3.3.5). Catalysed by cholestenol Delta-isomerase: EBP.
* Delta7-Avenasterol => 5-Dehydroavenasterol. Delta7-Avenasterol + 2 Ferrocytochrome b5 + Oxygen + 2 H+ <=> 5-Dehydroavenasterol + 2 Ferricytochrome b5 + 2 H2O (R07486, EC 1.14.19.20). Catalysed by Delta7-sterol 5-desaturase: SC5D.
* 5-Dehydroavenasterol <=> Isofucosterol (R07487, EC 1.3.1.21). Catalysed by 7-dehydrocholesterol reductase: DHCR7.
* Isofucosterol => beta-Sitosterol. Isofucosterol + NADPH + H+ <=> beta-Sitosterol + NADP+ (R07488, EC 1.3.1.-). Catalysed by Delta24-sterol reductase: DHCR24.
* Episterol => 5-Dehydroepisterol. Episterol + 2 Ferrocytochrome b5 + Oxygen + 2 H+ <=> 5-Dehydroepisterol + 2 Ferricytochrome b5 + 2 H2O (R07491, EC 1.14.19.20). Catalysed by Delta7-sterol 5-desaturase: SC5D.
* 5-Dehydroepisterol <=> 24-Methylenecholesterol (R07492, EC 1.3.1.21). Catalysed by 7-dehydrocholesterol reductase: DHCR7.
* 24-Methylenecholesterol => Campesterol. 24-Methylenecholesterol + NADPH + H+ <=> Campesterol + NADP+ (R07493, EC 1.3.1.-). Catalysed by Delta24-sterol reductase: DHCR24.
* Episterol => 5,7,24(28)-Ergostatrienol. Episterol + 2 Ferrocytochrome b5 + Oxygen + 2 H+ <=> 5,7,24(28)-Ergostatrienol + 2 Ferricytochrome b5 + 2 H2O (R07505). Catalysed by Delta7-sterol 5-desaturase: SC5D.
* 24-Methylenecholesterol => 24-epi-Campesterol. 24-Methylenecholesterol + NADPH + H+ <=> 24-epi-Campesterol + NADP+ (R11096, EC 1.3.1.-). Catalysed by Delta24-sterol reductase: DHCR24.
* Lanosterol <=> 24,25-Dihydrolanosterol. Lanosterol + NADPH + H+ <=> 24,25-Dihydrolanosterol + NADP+ (R03689, EC 1.3.1.72). Catalysed by Delta24-sterol reductase: DHCR24.
* Lanosterol => 4,4-Dimethyl-5alpha-cholesta-8,14,24-trien-3beta-ol. Lanosterol + 6 Reduced ferredoxin + 6 H+ + 3 Oxygen <=> 4,4-Dimethyl-5alpha-cholesta-8,14,24-trien-3beta-ol + Formate + 6 Oxidized ferredoxin + 4 H2O (R12323, EC 1.14.15.36). Catalysed by sterol 14alpha-demethylase: 135985637.
* 14-Demethyllanosterol <=> 4,4-Dimethyl-5alpha-cholesta-8-en-3beta-ol. 14-Demethyllanosterol + NADPH + H+ <=> 4,4-Dimethyl-5alpha-cholesta-8-en-3beta-ol + NADP+ (R07499, EC 1.3.1.72). Catalysed by Delta24-sterol reductase: DHCR24.
* Zymosterol <=> 5alpha-Cholesta-7,24-dien-3beta-ol (R04804, EC 5.3.3.5). Catalysed by cholestenol Delta-isomerase: EBP.
* 7-Dehydrodesmosterol <=> 7-Dehydrocholesterol. 7-Dehydrodesmosterol + NADPH + H+ <=> 7-Dehydrocholesterol + NADP+ (R07507, EC 1.3.1.72). Catalysed by Delta24-sterol reductase: DHCR24.
* Lathosterol <=> 5alpha-Cholesta-7,24-dien-3beta-ol. Lathosterol + NADP+ <=> 5alpha-Cholesta-7,24-dien-3beta-ol + NADPH + H+ (R05703, EC 1.3.1.72). Catalysed by Delta24-sterol reductase: DHCR24.
* Cholesterol <=> Desmosterol. Cholesterol + NADP+ <=> Desmosterol + H+ + NADPH (R01457, EC 1.3.1.72). Catalysed by Delta24-sterol reductase: DHCR24.
* Cholesterol ester => Cholesterol. Cholesterol ester + H2O <=> Cholesterol + Fatty acid (R01462, EC 3.1.1.13). Catalysed by bile salt-stimulated lipase: 135996588.
* Calcidiol => Secalciferol. Calcidiol + 2 Reduced adrenal ferredoxin + 2 H+ + Oxygen <=> Secalciferol + 2 Oxidized adrenal ferredoxin + H2O (R09516, EC 1.14.15.16). Catalysed by vitamin D3 24-hydroxylase: 135994910.
* Calcitriol => Calcitetrol. Calcitriol + 2 Reduced adrenal ferredoxin + 2 H+ + Oxygen <=> Calcitetrol + 2 Oxidized adrenal ferredoxin + H2O (R09515, EC 1.14.15.16). Catalysed by vitamin D3 24-hydroxylase: 135994910.

[Modules complete in this genome]
* Cholecalciferol biosynthesis (M00103)
* Cholesterol biosynthesis, FPP => cholesterol (M00101)
